Path2Models BMID000000141115: Biosynthesis of unsaturated fatty acids
Organism: Brugia malayi
14 reactions and 9 genes.
The model assigns no subsystems; reactions are grouped by the KEGG pathway of their KEGG reaction, so a group may be only a fragment of its pathway. Arrows are two-way because the pipeline did not curate directions.

1. R07762, EC 2.3.1.179, 2.3.1.199, 2.3.1.41
   CO(2) + 3-Oxostearoyl-[acp] + holo-[acyl-carrier protein] <=> carboxyacetyl-[acyl-carrier protein] + palmitoyl-[acyl-carrier protein]  (intracellular)
   Genes: Bm13845 [Bm1_36100]

2. Palmitoyl-CoA hydrolase, EC 3.1.2.2, 3.1.2.22
   H2O + palmitoyl-CoA <=> H(+) + palmitate + CoA  (intracellular)
   Genes: Bma-ppt-1 [Bm1_51565] or Bma-acs-4.1 [Bm1_23980] or Bma-acs-4.2 [Bm1_47395]

3. R07952, EC 1.1.1.211
   H(+) + NADH(2-) + (6Z,9Z,12Z,15Z,18Z)-3-Oxotetracosapenta-6,9,12,15,18-enoyl-CoA <=> NAD(+) + (6Z,9Z,12Z,15Z,18Z)-3-Hydroxytetracosapenta-6,9,12,15,18-enoyl-CoA  (intracellular)
   Genes: Bm2467 [Bm1_51120]

4. R07951, EC 4.2.1.-
   H2O + (2E,6Z,9Z,12Z,15Z,18Z)-Tetracosahexa-2,6,9,12,15,18-enoyl-CoA <=> (6Z,9Z,12Z,15Z,18Z)-3-Hydroxytetracosapenta-6,9,12,15,18-enoyl-CoA  (intracellular)
   Genes: Bm2467 [Bm1_51120]

5. R07765, EC 1.3.1.93
   H(+) + NADH(2-) + (2E)-Octadecenoyl-[acp] <=> Octadecanoyl-[acyl-carrier protein] + NAD(+)  (intracellular)
   Genes: Bm2223 [Bm1_42555]

6. Acyl-[acyl-carrier-protein],hydrogen-donor:oxygen oxidoreductase, EC 1.14.19.2
   Oleoyl-[acyl-carrier protein] + 2 H2O + an oxidized electron acceptor <=> Octadecanoyl-[acyl-carrier protein] + AH2 + dioxygen  (intracellular)
   Genes: Bm6090 [Bm1_22105]

7. steroyl-CoA,hydrogen-donor:oxygen oxidoreductase, EC 1.14.19.1
   2 H(+) + 2 ferrocytochrome b5 + stearoyl-CoA(4-) + dioxygen <=> 2 ferricytochrome b5 + 2 H2O + oleoyl-CoA(4-)  (intracellular)
   Genes: Bm6090 [Bm1_22105]

8. R07936, EC 1.1.1.211
   H(+) + NADH(2-) + (6Z,9Z,12Z,15Z,18Z,21Z)-3-Oxotetracosahexa-6,9,12,15,18,21-enoyl-CoA <=> NAD(+) + (6Z,9Z,12Z,15Z,18Z,21Z)-3-Hydroxytetracosahexa-6,9,12,15,18,21- enoyl-CoA  (intracellular)
   Genes: Bm2467 [Bm1_51120]

9. R07935, EC 4.2.1.-, 4.2.1.74
   H2O + (2E,6Z,9Z,12Z,15Z,18Z,21Z)-Tetracosahepta-2,6,9,12,15,18,21-enoyl- CoA <=> (6Z,9Z,12Z,15Z,18Z,21Z)-3-Hydroxytetracosahexa-6,9,12,15,18,21- enoyl-CoA  (intracellular)
   Genes: Bm2467 [Bm1_51120]

10. R07950, EC 1.3.3.6
   FAD + (6Z,9Z,12Z,15Z,18Z)-Tetracosapentaenoyl-CoA <=> FADH2 + (2E,6Z,9Z,12Z,15Z,18Z)-Tetracosahexa-2,6,9,12,15,18-enoyl-CoA  (intracellular)
   Genes: Bm4601 [Bm1_15615]

11. R07760, EC 4.2.1.-, 4.2.1.134, 4.2.1.17, 4.2.1.74
   H2O + trans-2-octadecenoyl-CoA(4-) <=> 3-hydroxyoctadecanoyl-CoA(4-)  (intracellular)
   Genes: Bma-hpo-8 [Bm1_32340]

12. R07764, EC 4.2.1.134
   H2O + (2E)-Octadecenoyl-[acp] <=> 3-Hydroxyoctadecanoyl-[acp]  (intracellular)
   Genes: Bma-hpo-8 [Bm1_32340]

13. R07761, EC 1.3.1.-, 1.3.1.38
   H(+) + NADPH + trans-2-octadecenoyl-CoA(4-) <=> stearoyl-CoA(4-) + NADP(+)  (intracellular)
   Genes: Bm2223 [Bm1_42555]

14. R07934, EC 1.3.3.6
   FAD + (6Z,9Z,12Z,15Z,18Z,21Z)-Tetracosahexaenoyl-CoA <=> FADH2 + (2E,6Z,9Z,12Z,15Z,18Z,21Z)-Tetracosahepta-2,6,9,12,15,18,21-enoyl- CoA  (intracellular)
   Genes: Bm4601 [Bm1_15615]

Genes: Bm13845, Bma-ppt-1, Bma-acs-4.1, Bma-acs-4.2, Bm2467, Bm4601, Bma-hpo-8, Bm2223, Bm6090